Organism: Xenorhabdus bovienii str. kraussei Quebec. Proteins placed by automatic annotation (unreviewed entries).

Sub-pathway: D-glyceraldehyde 3-phosphate and glycerone phosphate from D-glucose
Step 2 of 4: glucose-6-phosphate isomerase (EC 5.3.1.9). Genes: pgi (XBKQ1_2450009, A0A077PHE4)
  alpha-D-glucose 6-phosphate = beta-D-fructose 6-phosphate [RHEA:11816]
Step 3 of 4: 6-phosphofructokinase (EC 2.7.1.11). Genes: pfkA (XBKQ1_1110005, A0A077P1N0)
  beta-D-fructose 6-phosphate + ATP = beta-D-fructose 1,6-bisphosphate + ADP + H(+) [RHEA:16109]
Step 4 of 4: fructose-bisphosphate aldolase (EC 4.1.2.13). Genes: fbaA (XBKQ1_1010002, A0A077PBM6)
  beta-D-fructose 1,6-bisphosphate = D-glyceraldehyde 3-phosphate + dihydroxyacetone phosphate [RHEA:14729]

Sub-pathway: D-glyceraldehyde 3-phosphate from glycerone phosphate
Step 1 of 1: triose-phosphate isomerase (EC 5.3.1.1). Genes: tpiA (XBKQ1_1110007, A0A077PC01)
  D-glyceraldehyde 3-phosphate = dihydroxyacetone phosphate [RHEA:18585]

Sub-pathway: pyruvate from D-glyceraldehyde 3-phosphate
Step 2 of 5: phosphoglycerate kinase (EC 2.7.2.3). Genes: pgk (XBKQ1_1010003, A0A077PB29)
  (2R)-3-phosphoglycerate + ATP = (2R)-3-phospho-glyceroyl phosphate + ADP [RHEA:14801]
Step 3 of 5: phosphoglycerate mutase (2,3-diphosphoglycerate-dependent) (EC 5.4.2.11); phosphoglycerate mutase (2,3-diphosphoglycerate-independent) (EC 5.4.2.12). Genes: gpmA (XBKQ1_1360011, A0A077PD58), ytjC (XBKQ1_2860026, A0A077PMH0)
  (2R)-2-phosphoglycerate = (2R)-3-phosphoglycerate [RHEA:15901]
Step 4 of 5: phosphopyruvate hydratase (EC 4.2.1.11). Genes: eno (XBKQ1_2280005, A0A077PES2)
  (2R)-2-phosphoglycerate = phosphoenolpyruvate + H2O [RHEA:10164]
Step 5 of 5: pyruvate kinase (EC 2.7.1.40). Genes: pykF (XBKQ1_140002, A0A077P2G5), pykA (XBKQ1_850048, A0A077PMM9)
  pyruvate + ATP = phosphoenolpyruvate + ADP + H(+) [RHEA:18157]

Pathway: glycolysis (carbohydrate degradation) in Xenorhabdus bovienii str. kraussei Quebec.
